MapMan bin: Solute transport > channels > MCU calcium uniporter complex > channel component MCU
Species: Cardamine hirsuta
Database: MapMan bin assignment (PLAZA 5.0)
Identifier: 24.3.15.1
Parent bin: Solute transport > channels > MCU calcium uniporter complex

Genes assigned to this bin (5):
- CARHR009550
- CARHR054670
- CARHR181780
- CARHR245180
- CARHR281070
